Glycerophospholipid metabolism - Erysipelotrichaceae bacterium I46
KEGG pathway erb00564
Organism: Erysipelotrichaceae bacterium I46 (Prokaryotes > Bacteria > other Bacillota > unclassified Erysipelotrichaceae)
Derived from the reference map by orthology, which does not show that the pathway is active here.
Class: Metabolism > Lipid metabolism

[Reactions]
* Phosphatidate => CDP-diacylglycerol. CTP + Phosphatidate <=> Diphosphate + CDP-diacylglycerol (R01799, EC 2.7.7.41). Catalysed by phosphatidate cytidylyltransferase: A4V01_11825.
* sn-Glycerol 3-phosphate <=> Glycerone phosphate. sn-Glycerol 3-phosphate + NAD+ <=> Glycerone phosphate + NADH + H+ (R00842, EC 1.1.1.94). Catalysed by glycerol-3-phosphate dehydrogenase (NAD(P)+): A4V01_20975, A4V01_12450.
* 1-Acyl-sn-glycerol 3-phosphate => Phosphatidate. Phosphatidate + CoA <=> 1-Acyl-sn-glycerol 3-phosphate + Acyl-CoA (R02241, EC 2.3.1.51). Catalysed by 1-acyl-sn-glycerol-3-phosphate acyltransferase: A4V01_17340.
* Glycerone phosphate => sn-Glycerol 1-phosphate. sn-Glycerol 1-phosphate + NAD+ <=> Glycerone phosphate + NADH + H+ (R05679, EC 1.1.1.261). Catalysed by glycerol-1-phosphate dehydrogenase [NAD(P)+]: A4V01_06395, A4V01_02000.
* Glycerone phosphate => sn-Glycerol 1-phosphate. sn-Glycerol 1-phosphate + NADP+ <=> Glycerone phosphate + NADPH + H+ (R05680, EC 1.1.1.261). Catalysed by glycerol-1-phosphate dehydrogenase [NAD(P)+]: A4V01_06395, A4V01_02000.
* sn-Glycerol 3-phosphate <=> Glycerone phosphate. sn-Glycerol 3-phosphate + NADP+ <=> Glycerone phosphate + NADPH + H+ (R00844, EC 1.1.1.94). Catalysed by glycerol-3-phosphate dehydrogenase (NAD(P)+): A4V01_20975, A4V01_12450.
* sn-Glycerol 3-phosphate <=> Glycerone phosphate. sn-Glycerol 3-phosphate + FAD <=> Glycerone phosphate + FADH2 (R00848, EC 1.1.5.3). Catalysed by glycerol-3-phosphate dehydrogenase: A4V01_04330.
* sn-Glycerol 3-phosphate => CDP-glycerol. CTP + sn-Glycerol 3-phosphate <=> Diphosphate + CDP-glycerol (R00856, EC 2.7.7.39). Catalysed by glycerol-3-phosphate cytidylyltransferase: A4V01_20950.
* sn-Glycerol 3-phosphate => 1-Acyl-sn-glycerol 3-phosphate. Acyl phosphate + sn-Glycerol 3-phosphate <=> 1-Acyl-sn-glycerol 3-phosphate + Orthophosphate (R12241, EC 2.3.1.275). Catalysed by acyl phosphate:glycerol-3-phosphate acyltransferase: A4V01_14100.
* CDP-diacylglycerol => Phosphatidylglycerophosphate. CDP-diacylglycerol + sn-Glycerol 3-phosphate <=> CMP + Phosphatidylglycerophosphate (R01801, EC 2.7.8.5). Catalysed by CDP-diacylglycerol---glycerol-3-phosphate 3-phosphatidyltransferase: A4V01_11570.
* CDP-diacylglycerol + Phosphatidylglycerol => Cardiolipin. Phosphatidylglycerol + CDP-diacylglycerol <=> Cardiolipin + CMP (R02030, EC 2.7.8.41). Catalysed by cardiolipin synthase (CMP-forming): A4V01_19500.
* Phosphatidylglycerol => Cardiolipin. 2 Phosphatidylglycerol <=> Cardiolipin + Glycerol (R07390, EC 2.7.8.-). Catalysed by cardiolipin synthase A/B: A4V01_18755.
